A KEGG organism pathway
Organism: Methanosarcina thermophila TM-1 (Prokaryotes > Archaea > Methanobacteriota > Methanosarcina)
The steps and any description are KEGG's general ones. This genome's genes are matched to them by orthology.

Reaction sequence 1:
1. Pyruvate => (R)-2-Methylmalate. Acetyl-CoA + Pyruvate + H2O <=> (R)-2-Methylmalate + CoA (R07399, EC 2.3.3.21). Catalysed by (R)-citramalate synthase: MSTHT_2351.
2. (R)-2-Methylmalate <=> 2-Methylmaleate. (R)-2-Methylmalate <=> 2-Methylmaleate + H2O (R03896, EC 4.2.1.35). Catalysed by 3-isopropylmalate/(R)-2-methylmalate dehydratase large subunit: MSTHT_0832; 3-isopropylmalate/(R)-2-methylmalate dehydratase small subunit: MSTHT_1983.
3. 2-Methylmaleate <=> D-erythro-3-Methylmalate. 2-Methylmaleate + H2O <=> D-erythro-3-Methylmalate (R03898, EC 4.2.1.35). Catalysed by 3-isopropylmalate/(R)-2-methylmalate dehydratase large subunit: MSTHT_0832; 3-isopropylmalate/(R)-2-methylmalate dehydratase small subunit: MSTHT_1983.
4. D-erythro-3-Methylmalate <=> 2-Oxobutanoate. 2-Oxobutanoate + CO2 + NADH + H+ <=> D-erythro-3-Methylmalate + NAD+ (R00994, EC 1.1.1.85). Catalysed by 3-isopropylmalate dehydrogenase: MSTHT_1982.

Further reactions:
* Pyruvate => (S)-2-Acetolactate. (S)-2-Acetolactate + CO2 <=> 2 Pyruvate (R00226, EC 2.2.1.6). Catalysed by acetolactate synthase I/II/III large subunit: MSTHT_0861, MSTHT_2352; acetolactate synthase I/III small subunit: MSTHT_2353.

The pathway described above: C5-Branched dibasic acid metabolism - Methanosarcina thermophila TM-1
KEGG pathway mthr00660
Class: Metabolism > Carbohydrate metabolism

Modules complete in this genome:
* Isoleucine biosynthesis, pyruvate => 2-oxobutanoate (M00535)
